MapMan bin: Protein homeostasis > ubiquitin-proteasome system > ubiquitin-fold protein deconjugation > ubiquitin deconjugation > UBP deubiquitinase activities > deubiquitinase (UBP26)
Species: Cucumis sativus L.
Database: MapMan bin assignment (PLAZA 5.0)
Identifier: 19.2.3.1.1.11
Parent bin: Protein homeostasis > ubiquitin-proteasome system > ubiquitin-fold protein deconjugation > ubiquitin deconjugation > UBP deubiquitinase activities

Genes assigned to this bin (1):
- CsaV3_2G031540
